EMBL GEMs Clostridium tepidum IEH 97212: Valine, leucine, and isoleucine metabolism
Organism: Clostridium tepidum IEH 97212
4 reactions and 2 genes.
The model file names no subsystems; reactions are grouped by the subsystem or pathway that their identifiers have in BiGG, VMH, KEGG or MetaCyc, so a group may be only a fragment of its pathway.

- 2-Oxoglutarate + L-Isoleucine <-> (S)-3-Methyl-2-oxopentanoate + L-Glutamate in the cytosol. Isoleucine transaminase (EC 2.6.1.42), encoded by WP_078022632.1.
- 2-Oxoglutarate + L-Leucine <-> 4-Methyl-2-oxopentanoate + L-Glutamate in the cytosol. Leucine transaminase (EC 2.6.1.67), encoded by WP_078022632.1.
- 2-Oxoglutarate + L-Valine <-> 3-Methyl-2-oxobutanoate + L-Glutamate in the cytosol. Valine transaminase (EC 2.6.1.6), encoded by WP_078022632.1.
- L-Threonine -> 2-Oxobutanoate + Ammonium in the cytosol. L-threonine deaminase (EC 4.3.1.19), encoded by WP_078025200.1.

Genes: WP_078022632.1, WP_078025200.1